MapMan bin: Vesicle trafficking > post-Golgi trafficking > target membrane fusion > membrane fusion complexes > Qa-type SNARE components > SYP2-group component
Species: Avicennia marina
Database: MapMan bin assignment (PLAZA 5.0)
Identifier: 22.3.5.1.1.2
Parent bin: Vesicle trafficking > post-Golgi trafficking > target membrane fusion > membrane fusion complexes > Qa-type SNARE components

Genes assigned to this bin (3):
- MSTRG.1996
- MSTRG.13747
- MSTRG.24842
